Protein modification > phosphorylation > CMGC protein kinase superfamily > CK-II protein kinase heterodimer > regulatory subunit beta
Chara braunii, MapMan bin assignment (PLAZA 5.0)

Identifier: 18.4.3.9.2
Parent bin: Protein modification > phosphorylation > CMGC protein kinase superfamily > CK-II protein kinase heterodimer

Genes assigned to this bin (1):
- CBR_g5678
